Fatty acid biosynthesis in Ramlibacter agri

Class: Lipid metabolism. Proteins placed by automatic annotation (unreviewed entries).

Member: enoyl-[acyl-carrier-protein] reductase (NADH) (EC 1.3.1.9). Genes: fabI (HHL11_21075, A0A848H635), fabI (HHL11_30990, A0A848HBS7)
  a 2,3-saturated acyl-[ACP] + NAD(+) = a (2E)-enoyl-[ACP] + NADH + H(+) [RHEA:10240]
Member: beta-ketoacyl-[acyl-carrier-protein] synthase III (EC 2.3.1.180). Genes: fabH (HHL11_24395, A0A848HGW4)
  malonyl-[ACP] + acetyl-CoA + H(+) = 3-oxobutanoyl-[ACP] + CO2 + CoA [RHEA:12080]
Member: 3-oxoacyl-[acyl-carrier-protein] reductase (EC 1.1.1.100). Genes: fabG (HHL11_24385, A0A848H7C8)
  a (3R)-hydroxyacyl-[ACP] + NADP(+) = a 3-oxoacyl-[ACP] + NADPH + H(+) [RHEA:17397]
Member: beta-ketoacyl-[acyl-carrier-protein] synthase I (EC 2.3.1.41); beta-ketoacyl-[acyl-carrier-protein] synthase II (EC 2.3.1.179). Genes: fabF (HHL11_24375, A0A848H8S4)
  a fatty acyl-[ACP] + malonyl-[ACP] + H(+) = a 3-oxoacyl-[ACP] + holo-[ACP] + CO2 [RHEA:22836]
  (9Z)-hexadecenoyl-[ACP] + malonyl-[ACP] + H(+) = 3-oxo-(11Z)-octadecenoyl-[ACP] + holo-[ACP] + CO2 [RHEA:55040]
Other members. Genes: acpP (HHL11_02375, A0A848H492), acpP (HHL11_24380, A0A848H7Y5), HHL11_29705 (A0A848HCT9)
